# Klebsiella pneumoniae KP14003

Carbohydrate-active enzymes of this genome, by CAZy family (locus or protein name [GenBank protein]).
Taxonomy ID: 573
Lineage: cellular organisms; Bacteria; Pseudomonadati; Pseudomonadota; Gammaproteobacteria; Enterobacterales; Enterobacteriaceae; Klebsiella; complex; Klebsiella pneumoniae
Glycoside Hydrolases (GH) in 71 proteins; GlycosylTransferases (GT) in 40 proteins; Polysaccharide Lyases (PL) in 1 proteins; Carbohydrate Esterases (CE) in 5 proteins; Carbohydrate-Binding Modules (CBM) in 13 proteins

GH1
  DZ859_0017480 [QDW13944.1]
  DZ859_0005320 [QDW11743.1]
  DZ859_0005410 [QDW11760.1]
  DZ859_0007980 (AscB) [QDW12225.1]
  DZ859_0004360 [QDW11561.1]
  DZ859_0003940 [QDW11484.1]
  DZ859_0011405 [QDW12821.1]
  DZ859_0006520 [QDW11962.1]
GH2
  DZ859_0026510 [QDW15830.1]
  DZ859_0026675 [QDW15851.1]
  DZ859_0013235 [QDW13158.1]
  DZ859_0028075 [QDW16097.1]
GH3
  DZ859_0008015 (BglX) [QDW12231.1]
  DZ859_0016205 (NagZ) [QDW13708.1]
GH4
  DZ859_0015210 [QDW13524.1]
  DZ859_0000475 [QDW10842.1]
  DZ859_0000105 [QDW10776.1]
  DZ859_0023080 [QDW14968.1]
  DZ859_0012825 [QDW13082.1]
  DZ859_0014430 [QDW13380.1]
  DZ859_0023805 [QDW15102.1]
GH5+CBM35
  DZ859_0005315 [QDW11742.1]
GH8
  DZ859_0001190 (BcsZ) [QDW10970.1]
  DZ859_0001150 [QDW10963.1]
GH13
  DZ859_0023070 (TreC) [QDW14966.1]
  DZ859_0000885 [QDW10915.1]
  DZ859_0008890 (AmyA) [QDW12381.1]
  DZ859_0012045 [QDW12939.1]
GH18
  DZ859_0015425 [QDW13565.1]
GH19
  DZ859_0011125 (fragment) [QDW12777.1]
  DZ859_0011120 (fragment) [QDW12776.1]
GH23
  DZ859_0003675 (MltC) [QDW15494.1]
  DZ859_0009520 (EmtA) [QDW12494.1]
  DZ859_0024115 [QDW15162.1]
  DZ859_0022100 (SltY) [QDW14796.1]
  DZ859_0006200 (MltF) [QDW11899.1]
GH23+CBM50+CBM50
  DZ859_0020940 (MltD) [QDW14585.1]
GH24
  DZ859_0011110 [QDW12774.1]
  DZ859_0015860 [QDW13646.1]
GH31
  DZ859_0017455 [QDW13939.1]
  DZ859_0000465 (YicI) [QDW10840.1]
GH32
  DZ859_0004300 [QDW15501.1]
  DZ859_0019295 [QDW14274.1]
GH36
  DZ859_0025350 [QDW15376.1]
GH37
  DZ859_0001255 (TreF) [QDW10982.1]
  DZ859_0009530 [QDW12496.1]
GH42
  DZ859_0023260 [QDW15004.1]
  DZ859_0019730 [QDW14358.1]
GH43
  DZ859_0021515 [QDW14686.1]
GH43+CBM91
  DZ859_0003510 [QDW11409.1]
  DZ859_0022770 [QDW14913.1]
GH53
  DZ859_0019735 [QDW14359.1]
GH77
  DZ859_0001680 (MalQ) [QDW11065.1]
GH102
  DZ859_0004810 (MltA) [QDW11646.1]
GH103
  DZ859_0005495 (MltB) [QDW11777.1]
GH104
  DZ859_0007060 [QDW15521.1]
GH105
  DZ859_0009060 [QDW12408.1]
GH108
  DZ859_0014725 [QDW13433.1]
GH186
  DZ859_0016415 (MdoG) [QDW15634.1]
  DZ859_0011495 [QDW12839.1]
GHnc
  DZ859_0026265 [QDW15785.1]
  DZ859_0028460 [QDW16165.1]
  DZ859_0000890 [QDW10916.1]
  DZ859_0029005 [QDW16269.1]
  DZ859_0029610 [QDW16380.1]
  DZ859_0016250 (YceG) [QDW15629.1]
GT2
  DZ859_0016410 (MdoH) [QDW13743.1]
  DZ859_0001370 (ArnC) [QDW11004.1]
  DZ859_0008325 [QDW12287.1]
  DZ859_0023755 (PgaC) [QDW15092.1]
  DZ859_0008340 [QDW12290.1]
  DZ859_0000760 [QDW10894.1]
  DZ859_0000685 [QDW10880.1]
  DZ859_0001130 (BcsA) [QDW10959.1]
  DZ859_0000695 [QDW10882.1]
  DZ859_0001180 (BcsA) [QDW15476.1]
GT4
  DZ859_0000700 [QDW10883.1]
  DZ859_0008435 [QDW12307.1]
  DZ859_0000705 [QDW10884.1]
  DZ859_0008440 [QDW12308.1]
GT4+GT4
  DZ859_0008430 [QDW12306.1]
GT5
  DZ859_0001630 (GlgA) [QDW11055.1]
GT9
  DZ859_0000720 (fragment) [QDW10887.1]
  DZ859_0015525 [QDW13585.1]
  DZ859_0000710 (RfaQ) [QDW10885.1]
  DZ859_0000740 (RfaF) [QDW10890.1]
  DZ859_0000735 (RfaC) [QDW10889.1]
GT19
  DZ859_0021095 (LpxB) [QDW14608.1]
GT20
  DZ859_0009045 (OtsA) [QDW12405.1]
GT26
  DZ859_0024875 (RffM) [QDW15292.1]
GT28
  DZ859_0021615 (MurG) [QDW14706.1]
GT30
  DZ859_0000690 [QDW10881.1]
GT35
  DZ859_0001635 [QDW11056.1]
  DZ859_0001675 (MalP) [QDW11064.1]
GT51
  DZ859_0001775 (MrcA) [QDW11083.1]
  DZ859_0002505 (MtgA) [QDW11222.1]
  DZ859_0006370 (PbpC) [QDW11932.1]
  DZ859_0021255 (MrcB) [QDW14638.1]
GT56
  DZ859_0024885 [QDW15294.1]
GT73
  DZ859_0000730 [QDW10888.1]
GT83
  DZ859_0001385 (ArnT) [QDW11007.1]
GT119
  DZ859_0021620 (FtsW) [QDW14707.1]
  DZ859_0018420 (MrdB) [QDW14106.1]
GT120
  DZ859_0024880 (WzyE) [QDW15293.1]
GT121
  DZ859_0000725 [QDW15471.1]
GTnc
  DZ859_0008330 [QDW12288.1]
PL22
  DZ859_0004275 [QDW11545.1]
CE4
  DZ859_0012300 (PuuE) [QDW12987.1]
CE4+GH153
  DZ859_0023750 (PgaB) [QDW15091.1]
CE8
  DZ859_0017795 [QDW14007.1]
CE9
  DZ859_0018255 (NagA) [QDW14084.1]
CE11
  DZ859_0021585 (LpxC) [QDW14700.1]
CBM34+GH13
  DZ859_0020180 (MalZ) [QDW14445.1]
CBM41+CBM48+GH13
  DZ859_0021270 (PulA) [QDW14640.1]
CBM48+GH13
  DZ859_0001615 (GlgB) [QDW11052.1]
  DZ859_0001620 (GlgX) [QDW11053.1]
CBM50
  DZ859_0012645 (LysM) [QDW13052.1]
  DZ859_0005130 (NlpD) [QDW11706.1]
  DZ859_0004015 [QDW11498.1]
  DZ859_0009150 (MepM) [QDW12426.1]